UMP biosynthesis via salvage pathway in Sporolactobacillus shoreae

Class: Pyrimidine metabolism. Proteins placed by automatic annotation (unreviewed entries).

Sub-pathway: UMP from uracil
Step 1 of 1: uracil phosphoribosyltransferase (EC 2.4.2.9). Genes: upp (E4665_02070, A0A4Z0GQZ7)
  UMP + diphosphate = 5-phospho-alpha-D-ribose 1-diphosphate + uracil [RHEA:13017]

Sub-pathway: UMP from uridine
Step 1 of 1: uridine/cytidine kinase (EC 2.7.1.48). Genes: udk (E4665_04245, A0A4Z0GRR3)
  uridine + ATP = UMP + ADP + H(+) [RHEA:16825]
  cytidine + ATP = CMP + ADP + H(+) [RHEA:24674]
